Organism: Ligilactobacillus ceti DSM 22408. Proteins placed by automatic annotation (unreviewed entries).

Member: UDP-glucose 4-epimerase (EC 5.1.3.2). Genes: IV53_GL000375 (A0A0R2KGK9)
  UDP-alpha-D-glucose = UDP-alpha-D-galactose [RHEA:22168]

Pathway: galactose metabolism (carbohydrate metabolism) in Ligilactobacillus ceti DSM 22408.
